# Protein translocation > chloroplast > thylakoid membrane SRP insertion system > TIC-to-SRP handover factor (LTD)

Organism: Setaria italica
Source: MapMan bin assignment (PLAZA 5.0)

Genes assigned to this bin (1):
- Seita.2G334500

Identifier: 23.1.7.1
Parent bin: Protein translocation > chloroplast > thylakoid membrane SRP insertion system
